L-tryptophan degradation via kynurenine pathway in Dipodomys ordii

Class: Amino-acid degradation. Proteins placed by automatic annotation (unreviewed entries).

Sub-pathway: L-kynurenine from L-tryptophan
Step 1 of 2: tryptophan 2,3-dioxygenase (EC 1.13.11.11). Genes: Tdo2 (A0A1S3G901)
  L-tryptophan + O2 = N-formyl-L-kynurenine [RHEA:24536]
Step 2 of 2: arylformamidase (EC 3.5.1.9). Genes: Afmid (A0A1S3GXE1)
  N-formyl-L-kynurenine + H2O = L-kynurenine + formate + H(+) [RHEA:13009]
